Pathway: Pyruvate metabolism - Pseudomonas cimarronensis MAC6
KEGG pathway pcim00620
Organism: Pseudomonas cimarronensis MAC6 (Prokaryotes > Bacteria > other Gammaproteobacteria > Pseudomonadales)
Genes are placed on KEGG's reference pathway by orthology. The organism may not use every step.
Only part of this genome's gene assignments is listed here.
Class: Metabolism > Carbohydrate metabolism

## Reactions
* Pyruvate + Thiamin diphosphate => 2-(alpha-Hydroxyethyl)thiamine diphosphate. Pyruvate + Thiamin diphosphate <=> 2-(alpha-Hydroxyethyl)thiamine diphosphate + CO2 (R00014, EC 1.2.4.1). Catalysed by pyruvate dehydrogenase E1 component: aceE (ACOCLD_05235).
* 2-(alpha-Hydroxyethyl)thiamine diphosphate + Enzyme N6-(lipoyl)lysine <=> [Dihydrolipoyllysine-residue acetyltransferase] S-acetyldihydrolipoyllysine + Thiamin diphosphate (R03270, EC 1.2.4.1). Catalysed by pyruvate dehydrogenase E1 component: aceE.
* Enzyme N6-(dihydrolipoyl)lysine <=> Enzyme N6-(lipoyl)lysine. Enzyme N6-(dihydrolipoyl)lysine + NAD+ <=> Enzyme N6-(lipoyl)lysine + NADH + H+ (R07618, EC 1.8.1.4). Catalysed by dihydrolipoyl dehydrogenase: lpdA (ACOCLD_11415), lpdA (ACOCLD_12120).
* Phosphoenolpyruvate => Oxaloacetate. Orthophosphate + Oxaloacetate <=> H2O + Phosphoenolpyruvate + CO2 (R00345, EC 4.1.1.31). Catalysed by phosphoenolpyruvate carboxylase: ppc (ACOCLD_08100).
* Acetyl-CoA <=> Acetyl phosphate. Acetyl-CoA + Orthophosphate <=> CoA + Acetyl phosphate (R00230, EC 2.3.1.8). Catalysed by phosphate acetyltransferase: pta (ACOCLD_07140).
* Phosphoenolpyruvate => Pyruvate. ATP + Pyruvate <=> ADP + Phosphoenolpyruvate (R00200, EC 2.7.1.40). Catalysed by pyruvate kinase: pyk (ACOCLD_13345), pyk (ACOCLD_17975).
* Acetate <=> Acetyl adenylate. ATP + Acetate <=> Diphosphate + Acetyl adenylate (R00316, EC 6.2.1.1). Catalysed by acetyl-CoA synthetase: acs (ACOCLD_13385), acs (ACOCLD_17670).
* Acetyl adenylate <=> Acetyl-CoA. Acetyl adenylate + CoA <=> AMP + Acetyl-CoA (R00236, EC 6.2.1.1). Catalysed by acetyl-CoA synthetase: acs.
* Acetyl-CoA => Acetoacetyl-CoA. 2 Acetyl-CoA <=> CoA + Acetoacetyl-CoA (R00238, EC 2.3.1.9). Catalysed by acetyl-CoA C-acetyltransferase: ACOCLD_07065.
* Acetyl-CoA => Malonyl-CoA. ATP + Acetyl-CoA + HCO3- <=> ADP + Orthophosphate + Malonyl-CoA (R00742, EC 6.4.1.2). Catalysed by acetyl-CoA carboxylase carboxyl transferase subunit beta: accD (ACOCLD_15480).
* Phosphoenolpyruvate => Pyruvate. Nucleoside triphosphate + Pyruvate <=> NDP + Phosphoenolpyruvate (R02320, EC 2.7.1.40). Catalysed by pyruvate kinase: pyk.

## Modules complete in this genome
* Phosphate acetyltransferase-acetate kinase pathway, acetyl-CoA => acetate (M00579)
